Regulon: Aradu.I92X3 targets
Species: Arachis duranensis
Database: PlantRegMap
Method: promoter scan with the factor's binding motif, no further support

Genes with the motif in their promoter (703):
Aradu.Z5ZY7, Aradu.M40UP, Aradu.DC55P, Aradu.LUL3A, Aradu.AI891, Aradu.B80WC, Aradu.XW8AZ, Aradu.MK13L, Aradu.P28BU, Aradu.88EGA, Aradu.WM524, Aradu.72AL0, Aradu.UXT01, Aradu.P1A1F, Aradu.NXB8U, Aradu.1X84T, Aradu.17W6W, Aradu.7KG7Z, Aradu.SEG30, Aradu.RQ464, Aradu.C3FIF, Aradu.AAN3U, Aradu.U53UJ, Aradu.D2VEF, Aradu.ST036,
Aradu.E1M5Z, Aradu.WDS9Z, Aradu.AMI7N, Aradu.Q95MC, Aradu.4S1TT, Aradu.IBG9B, Aradu.HTR0R, Aradu.XD1IH, Aradu.X8RD5, Aradu.SW1CB, Aradu.HVW3A, Aradu.S68YF, Aradu.RE7RU, Aradu.2B55X, Aradu.FRK6S, Aradu.S7E4Y, Aradu.U2639, Aradu.83NVD, Aradu.G713T, Aradu.TS1MI, Aradu.62ILE, Aradu.71U9H, Aradu.CM6S6, Aradu.5K9IP, Aradu.52SQW,
Aradu.S3212, Aradu.2X4SQ, Aradu.BP50D, Aradu.JG0ME, Aradu.P47M2, Aradu.KYD7Z, Aradu.10JS7, Aradu.X62Q9, Aradu.ED1XY, Aradu.DUR94, Aradu.I9K2A, Aradu.14DW0, Aradu.EDR1Z, Aradu.E74C2, Aradu.2S5VQ, Aradu.E6XL1, Aradu.TM66X, Aradu.IZ0CE, Aradu.I60KT, Aradu.DUS8H, Aradu.C3N87, Aradu.0QP9J, Aradu.RA7PE, Aradu.1L75J, Aradu.UXN6T,
Aradu.HGM1X, Aradu.3ZB6Y, Aradu.GZK47, Aradu.TJL9X, Aradu.MA8JD, Aradu.YY1SC, Aradu.QXB0J, Aradu.7I46P, Aradu.YWC0U, Aradu.ATW77, Aradu.8Z3KQ, Aradu.C9H0X, Aradu.5T28Z, Aradu.G8ABI, Aradu.75IX3, Aradu.5FP7Y, Aradu.VKF10, Aradu.BUY04, Aradu.52X7T, Aradu.VA5QQ, Aradu.6M72T, Aradu.FRW8A, Aradu.KHH68, Aradu.6WC85, Aradu.HVG4L,
Aradu.CXF8V, Aradu.D2EQL, Aradu.95TRS, Aradu.YAN6P, Aradu.XN3IU, Aradu.1C345, Aradu.UZJ83, Aradu.PK4JR, Aradu.UA6F6, Aradu.9WH3K, Aradu.4W8L7, Aradu.Y1F6Q, Aradu.75XZR, Aradu.JQG3M, Aradu.UR751, Aradu.AD0UP, Aradu.P8SU9, Aradu.HX0KC, Aradu.D0NAW, Aradu.666SA, Aradu.R2B96, Aradu.WC7AP, Aradu.S9ZT8, Aradu.596XX, Aradu.T09Z3,
Aradu.WYK0Z, Aradu.ZC7YH, Aradu.AG70H, Aradu.GJ76L, Aradu.Y8SPF, Aradu.LT3E8, Aradu.BL1S9, Aradu.HJ6LT, Aradu.NT5AR, Aradu.RZM1H, Aradu.5S7A7, Aradu.CA1EG, Aradu.ZG7G0, Aradu.SUS70, Aradu.5Q1VY, Aradu.Z1BP5, Aradu.MW1NF, Aradu.QMM7L, Aradu.S7S1Y, Aradu.72XAG, Aradu.AT4F1, Aradu.BT0KU, Aradu.LCC7T, Aradu.G1M8H, Aradu.0603J,
Aradu.4S0EW, Aradu.M1GLN, Aradu.DA37Z, Aradu.A5KPD, Aradu.254QE, Aradu.66038, Aradu.G60Q1, Aradu.UP0S8, Aradu.097K8, Aradu.9U9ZM, Aradu.JV8RS, Aradu.H9ZJS, Aradu.T1B7N, Aradu.DLN3B, Aradu.VXU17, Aradu.7T3KQ, Aradu.G54CE, Aradu.46LB0, Aradu.X49FH, Aradu.86EG6, Aradu.KM6IR, Aradu.WDP9S, Aradu.E6J8T, Aradu.3C61H, Aradu.EKZ3T,
Aradu.98QDW, Aradu.R1YCF, Aradu.54FFT, Aradu.D4TC3, Aradu.HMU6L, Aradu.J5980, Aradu.21F3C, Aradu.W4P5R, Aradu.DK67P, Aradu.3YY98, Aradu.FVA73, Aradu.PY062, Aradu.QV44Z, Aradu.I1I0G, Aradu.R1EZK, Aradu.595BH, Aradu.4ET7S, Aradu.K9UV7, Aradu.H1RA6, Aradu.VU660, Aradu.B27XH, Aradu.K17EL, Aradu.A5V51, Aradu.08UAJ, Aradu.QFD13,
Aradu.1L1P8, Aradu.KQC8C, Aradu.1Y3FC, Aradu.HIK92, Aradu.L6Y86, Aradu.TU38H, Aradu.104Z2, Aradu.KYQ8M, Aradu.L2ZIJ, Aradu.SF4JX, Aradu.CI8GN, Aradu.G40TW, Aradu.40VD3, Aradu.FW8RU, Aradu.9Z0RX, Aradu.DCD0V, Aradu.TYV8K, Aradu.39FGL, Aradu.MWZ9M, Aradu.E33FJ, Aradu.2Z3D9, Aradu.M8S2L, Aradu.P0IKP, Aradu.KUB07, Aradu.LX7AK,
Aradu.J86YI, Aradu.6T93Q, Aradu.X7THJ, Aradu.5ZJ8T, Aradu.L5P09, Aradu.B1KKT, Aradu.9V3LX, Aradu.M9HPM, Aradu.8Z0DT, Aradu.4XE9J, Aradu.WG6C7, Aradu.QMJ1T, Aradu.VXN08, Aradu.5Q23Z, Aradu.ZQT6A, Aradu.HH067, Aradu.TB877, Aradu.039A1, Aradu.D2DT6, Aradu.LH7N1, Aradu.ETS05, Aradu.1DM8H, Aradu.J1P2T, Aradu.U3IZ9, Aradu.KM2RW,
Aradu.N0IRN, Aradu.R8Z9M, Aradu.67H00, Aradu.D04NJ, Aradu.9A2T0, Aradu.KL6Y0, Aradu.311TY, Aradu.I08Z6, Aradu.7V00N, Aradu.033W0, Aradu.3Y7V6, Aradu.1S9TS, Aradu.FWM9C, Aradu.31EAH, Aradu.7433T, Aradu.NSW78, Aradu.VB4H3, Aradu.94A7W, Aradu.5849B, Aradu.8Y3LK, Aradu.IDU2U, Aradu.V5SB4, Aradu.B039Q, Aradu.D8WXX, Aradu.VGU9S,
Aradu.301P6, Aradu.Q2WGT, Aradu.BS1BG, Aradu.K2Q8R, Aradu.R0QSC, Aradu.BZ05E, Aradu.AH9TD, Aradu.7I15A, Aradu.S1SG6, Aradu.8922Y, Aradu.Q8TYH, Aradu.Q8W8F, Aradu.KD75T, Aradu.E1SCH, Aradu.F2QXB, Aradu.N0D0F, Aradu.75PUH, Aradu.QC4B0, Aradu.01IYU, Aradu.0S6LE, Aradu.81T9C, Aradu.0V53F, Aradu.21Y0T, Aradu.AF9K6, Aradu.UGD4H,
Aradu.E2CMU, Aradu.QKP46, Aradu.I8R5I, Aradu.B1RW3, Aradu.SY801, Aradu.R9HS1, Aradu.UKK4J, Aradu.VT45G, Aradu.2QX0T, Aradu.79SZB, Aradu.T1NFP, Aradu.BZ27F, Aradu.QA3MD, Aradu.HF9XD, Aradu.S6ATU, Aradu.L0ZIY, Aradu.UX6F3, Aradu.ERJ1J, Aradu.JTV49, Aradu.87ANX, Aradu.76Z6I, Aradu.F0X60, Aradu.C4IJ9, Aradu.LTA3C, Aradu.I3NDS,
Aradu.1ED5Z, Aradu.WCG6B, Aradu.134RU, Aradu.30JS6, Aradu.S118M, Aradu.GM66A, Aradu.0RF5Z, Aradu.6XN0Z, Aradu.A6Z9S, Aradu.HL0PS, Aradu.QT6LK, Aradu.TM0DS, Aradu.R403Z, Aradu.13C05, Aradu.RI7MX, Aradu.D9ISK, Aradu.H3LPD, Aradu.614QT, Aradu.G41Q4, Aradu.15BWA, Aradu.8V13E, Aradu.A4RJF, Aradu.QSE2Y, Aradu.M5WCG, Aradu.99LXR,
Aradu.J3TE5, Aradu.XI9S9, Aradu.L3BK7, Aradu.Y64WA, Aradu.Q8UNU, Aradu.R1S51, Aradu.YN1Y7, Aradu.SG4XX, Aradu.4LY04, Aradu.07384, Aradu.A7GM3, Aradu.90KXK, Aradu.780AB, Aradu.3A52X, Aradu.AB96U, Aradu.4A3GU, Aradu.0LB5P, Aradu.196BE, Aradu.TGL7C, Aradu.A3F42, Aradu.Y3SXZ, Aradu.T7NUG, Aradu.PWV09, Aradu.E1NAR, Aradu.1YP1S,
Aradu.11GC7, Aradu.9F1L9, Aradu.EH1SG, Aradu.SSN7P, Aradu.KT0CJ, Aradu.L839P, Aradu.TG6JS, Aradu.393WI, Aradu.25YD7, Aradu.D6ANH, Aradu.Y11EH, Aradu.V3BPK, Aradu.M20NR, Aradu.JV73Y, Aradu.UD5Y2, Aradu.5NM63, Aradu.ULB44, Aradu.347A2, Aradu.66U2D, Aradu.R2KYB, Aradu.L0GI8, Aradu.R44P3, Aradu.3H35T, Aradu.L9R8I, Aradu.IA52W,
Aradu.404XL, Aradu.68R5T, Aradu.25KN6, Aradu.BN4MX, Aradu.9M8EF, Aradu.7SJ8W, Aradu.4SC3E, Aradu.3H35A, Aradu.N7UWQ, Aradu.J8XFK, Aradu.F9SP6, Aradu.H81SM, Aradu.UWD0E, Aradu.8XH8T, Aradu.LBU25, Aradu.S3YJN, Aradu.UJT0Q, Aradu.IBY74, Aradu.DZR3W, Aradu.YTV6B, Aradu.T3Z68, Aradu.16YW2, Aradu.I1SW1, Aradu.T1Z0F, Aradu.8FB72,
Aradu.66XVB, Aradu.UHK9W, Aradu.Q2W1L, Aradu.C9WV0, Aradu.8XU5J, Aradu.HJI9Q, Aradu.DMI6F, Aradu.61Y68, Aradu.VH19Q, Aradu.L5RD0, Aradu.C70ST, Aradu.A92BZ, Aradu.RY73H, Aradu.AZ96U, Aradu.XRA1G, Aradu.Q330Y, Aradu.CM8HC, Aradu.UMP23, Aradu.1J279, Aradu.17ZWJ, Aradu.BV7FJ, Aradu.A7BCC, Aradu.GX4Q5, Aradu.1X3CT, Aradu.4D16J,
Aradu.M1GZN, Aradu.0I701, Aradu.1L4C6, Aradu.V1YHS, Aradu.50UH7, Aradu.YU74D, Aradu.EA94B, Aradu.X7YUA, Aradu.2NW4N, Aradu.W67TR, Aradu.U012P, Aradu.EHA06, Aradu.SXC9W, Aradu.P4VGW, Aradu.72ICA, Aradu.K4NTV, Aradu.V6U4I, Aradu.FSI5B, Aradu.DUE28, Aradu.E3BM6, Aradu.Y3I8Z, Aradu.L2AF6, Aradu.79P98, Aradu.QMK48, Aradu.D2IBT,
Aradu.R72MD, Aradu.HQX9E, Aradu.R4XLV, Aradu.2Y12I, Aradu.02NZN, Aradu.G8T76, Aradu.L2BBZ, Aradu.U1TS2, Aradu.L3ISZ, Aradu.T04DC, Aradu.ILV6M, Aradu.G5RK1, Aradu.H8EZ7, Aradu.E5B2R, Aradu.M415T, Aradu.8N47M, Aradu.W0P9E, Aradu.RMH9I, Aradu.19FU1, Aradu.6X6HU, Aradu.D8CWI, Aradu.Q5BFV, Aradu.IME0P, Aradu.70U4X, Aradu.V0X96,
Aradu.MYV5A, Aradu.QUC1N, Aradu.7B67F, Aradu.FZ3I8, Aradu.V78GZ, Aradu.C5RF6, Aradu.60DJV, Aradu.A28JW, Aradu.B4EL8, Aradu.DB2L3, Aradu.87GA3, Aradu.JTA11, Aradu.MMU59, Aradu.2BK8J, Aradu.F4IL7, Aradu.UGR4L, Aradu.U3N78, Aradu.Q9HBF, Aradu.A9N5F, Aradu.3856H, Aradu.B2ECK, Aradu.7H3TJ, Aradu.7P8BC, Aradu.Y0AR8, Aradu.UX1RD,
Aradu.T8LKA, Aradu.VZ7S5, Aradu.7QC7G, Aradu.EYP74, Aradu.0L0FQ, Aradu.R5W1T, Aradu.7H4PH, Aradu.HWT05, Aradu.FI298, Aradu.FQP0C, Aradu.8ZR8X, Aradu.Q3CVS, Aradu.TS5IT, Aradu.ZH6RA, Aradu.82Y0S, Aradu.SJY58, Aradu.C6D4N, Aradu.NBT3I, Aradu.M4LL6, Aradu.RL0NG, Aradu.7JR4N, Aradu.SVI3N, Aradu.Y6LUX, Aradu.Q82AP, Aradu.W72XI,
Aradu.A16BS, Aradu.KNX76, Aradu.EC244, Aradu.M1U5G, Aradu.SSV2N, Aradu.UD253, Aradu.8M02Z, Aradu.VB6WV, Aradu.L8CA4, Aradu.17JBY, Aradu.XW267, Aradu.05LIY, Aradu.I9SPE, Aradu.A1H7V, Aradu.3KF1I, Aradu.S73Q4, Aradu.3NA2L, Aradu.6C6CA, Aradu.L8SVN, Aradu.2YI9N, Aradu.75FTU, Aradu.SX0Q7, Aradu.Q4C71, Aradu.CI3JS, Aradu.2J2B2,
Aradu.902BX, Aradu.DZ2GN, Aradu.M8Q81, Aradu.A2F1I, Aradu.KL8FZ, Aradu.RB04H, Aradu.9SH0T, Aradu.53LCI, Aradu.P4PR7, Aradu.ZX248, Aradu.ZR1T8, Aradu.3NM3A, Aradu.H53SC, Aradu.3V9TC, Aradu.BK8YY, Aradu.FV83T, Aradu.2LS1H, Aradu.WK6SH, Aradu.H2RVW, Aradu.KY78Q, Aradu.4H4PT, Aradu.X65QF, Aradu.23179, Aradu.0S0RH, Aradu.63RP0,
Aradu.IM5C6, Aradu.QVJ1Y, Aradu.S0HI3, Aradu.MVT4J, Aradu.J9SY7, Aradu.H22Q5, Aradu.TF4C3, Aradu.J4K92, Aradu.NJ6Z2, Aradu.MTE62, Aradu.KZ6FY, Aradu.HW3QJ, Aradu.4GR15, Aradu.ZY91A, Aradu.D5AUT, Aradu.24A4H, Aradu.G6UZ4, Aradu.GDA41, Aradu.39J25, Aradu.PQ485, Aradu.220N3, Aradu.94T7Q, Aradu.I5R4Z, Aradu.T59KJ, Aradu.N8RFP,
Aradu.83WZN, Aradu.NMZ3U, Aradu.38TB1, Aradu.UL4GI, Aradu.9KW9X, Aradu.KZ4HC, Aradu.ZG6Q8, Aradu.MGI6J, Aradu.PRM39, Aradu.DY5S9, Aradu.0GA7N, Aradu.IX66Z, Aradu.1RW4Q, Aradu.0GB26, Aradu.FMR9S, Aradu.S4UH1, Aradu.MK81W, Aradu.1223K, Aradu.ML5CY, Aradu.LDI07, Aradu.A205B, Aradu.90NM3, Aradu.B9ITB, Aradu.XFR5L, Aradu.X5CSZ,
Aradu.WD7IH, Aradu.BFS6F, Aradu.J1G4Q, Aradu.NW76R, Aradu.H2TW1, Aradu.50RNX, Aradu.CA14N, Aradu.VW5I8, Aradu.C4UQ4, Aradu.7H1SC, Aradu.TZ6TL, Aradu.YAN97, Aradu.F2ZMT, Aradu.1UK1U, Aradu.55LZT, Aradu.GA95S, Aradu.ZM6PA, Aradu.Z8XIW, Aradu.3V6M3, Aradu.KFQ7S, Aradu.J2BV7, Aradu.DIF7F, Aradu.PQ5FN, Aradu.F1B2T, Aradu.SGU0V,
Aradu.3DJ3B, Aradu.4B6K6, Aradu.RF92Q, Aradu.Y4NA5, Aradu.Q50YX, Aradu.WX0BU, Aradu.MH9NW, Aradu.IIB0P, Aradu.V93IK, Aradu.L1FL0, Aradu.33MT0, Aradu.RN59F, Aradu.FRS4Q, Aradu.T9YFU, Aradu.Z41UQ, Aradu.F5TUU, Aradu.VE12K, Aradu.VS3UG, Aradu.E6YUV, Aradu.R5U69, Aradu.J79WY, Aradu.K73MN, Aradu.BP7VP, Aradu.NP2GT, Aradu.ZB9LK,
Aradu.F1FNP, Aradu.02CFW, Aradu.U7SFR
